Organism: Chenopodium quinoa
Source: MapMan bin assignment (PLAZA 5.0)

CDK families (35):
AUR62005027, AUR62006902, AUR62010957, AUR62019085, AUR62021462, AUR62025896, AUR62029536, AUR62029661, AUR62034298, AUR62034454, AUR62034793, AUR62035182, AUR62039760, AUR62043826, LOC110682214, LOC110682744, LOC110683787, LOC110690755, LOC110696544, LOC110700643, LOC110701340, LOC110702967, LOC110710524, LOC110712393, LOC110718243,
LOC110719073, LOC110721927, LOC110724634, LOC110726402, LOC110731979, LOC110735048, LOC110735862, LOC110736652, LOC110737018, LOC110737649

Subgroup 2 (6):
AUR62022127 AUR62025796 LOC110687830 LOC110709780 LOC110710080 LOC110712353

Subgroup 3 (8):
AUR62028215, LOC110699282, LOC110719601, LOC110733201, AUR62042037, AUR62012256, LOC110691234, LOC110718171

Subgroup 4 (10):
- AUR62028454
- AUR62040442
- LOC110691448 (shaggy-related protein kinase eta-like)
- LOC110701223 (shaggy-related protein kinase alpha-like)
- LOC110714645 (shaggy-related protein kinase eta-like)
- LOC110731739 (shaggy-related protein kinase epsilon-like)
- LOC110732969 (glycogen synthase kinase-3 homolog MsK-3-like)
- LOC110734229 (shaggy-related protein kinase alpha-like)
- LOC110736159 (shaggy-related protein kinase eta)
- LOC110736549 (shaggy-related protein kinase alpha)

Subgroup 5 (6):
- LOC110717349 (SRSF protein kinase 3-like)
- AUR62037905
- LOC110731817 (SRSF protein kinase 2-like)
- LOC110682158 (SRSF protein kinase 1-like)
- LOC110699642 (serine/threonine-protein kinase SRPK-like)
- AUR62040158

Subgroup 6 (18):
LOC110694073 LOC110731570 AUR62010733 LOC110711875 LOC110738704 AUR62030051 LOC110701605 LOC110724774 AUR62038111 LOC110713972 LOC110740333 LOC110717895 LOC110723271 AUR62020998 LOC110711858 AUR62033749 LOC110718199 LOC110737881

Subgroup 7 (3):
AUR62015735, LOC110687793, LOC110703417

Subgroup 8 (3):
- LOC110691269 (serine/threonine-protein kinase STN7, chloroplastic-like)
- LOC110720025 (serine/threonine-protein kinase STN7, chloroplastic-like)
- LOC110731641 (serine/threonine-protein kinase STN8, chloroplastic)

CK-II heterodimer (7):
- AUR62007193
- AUR62013773
- AUR62023383
- AUR62040256
- AUR62040268
- LOC110682418 (casein kinase II subunit alpha-like)
- LOC110730271 (casein kinase II subunit beta-1-like)

MapMan bin: Protein modification > phosphorylation > CMGC protein kinase superfamily
Identifier: 18.4.3
Parent bin: Protein modification > phosphorylation
Child terms with annotated genes: Protein modification > phosphorylation > CMGC protein kinase superfamily > CDK protein kinase families (35); Protein modification > phosphorylation > CMGC protein kinase superfamily > protein kinase (CLK/LAMMER) (6); Protein modification > phosphorylation > CMGC protein kinase superfamily > protein kinase (DYRK) (8); Protein modification > phosphorylation > CMGC protein kinase superfamily > protein kinase (GSK) (10); Protein modification > phosphorylation > CMGC protein kinase superfamily > protein kinase (SRPK) (6); Protein modification > phosphorylation > CMGC protein kinase superfamily > protein kinase (MAPK) (18); Protein modification > phosphorylation > CMGC protein kinase superfamily > protein kinase (RCK) (3); Protein modification > phosphorylation > CMGC protein kinase superfamily > protein kinase (STN) (3); Protein modification > phosphorylation > CMGC protein kinase superfamily > CK-II protein kinase heterodimer (7)
